Protein lipoylation via exogenous pathway in Echeneis naucrates

Class: Protein modification. Proteins placed by automatic annotation (unreviewed entries).

Other members. Genes: lipt1 (A0A665WBH5)
